Glycolysis / Gluconeogenesis in Glutamicibacter mysorens NBRC 103060
Subsystem of EMBL GEMs Glutamicibacter mysorens NBRC 103060, a genome-scale metabolic model of Glutamicibacter mysorens NBRC 103060. It holds 18 reactions and 23 genes.
The model file names no subsystems; reactions are grouped by the subsystem or pathway that their identifiers have in BiGG, VMH, KEGG or MetaCyc, so a group may be only a fragment of its pathway.

1. Alcohol dehydrogenase (ethanol, NADP) (ALCD2y), EC 1.1.1.1, 1.1.1.184, 1.1.1.2
   Ethanol + NADP+ <=> Acetaldehyde + H+ + NADPH  (cytosol)
   Genes: WP_066139218.1 or WP_066142276.1

2. Enolase (ENO), EC 4.2.1.11
   D-Glycerate 2-phosphate <=> H2O + Phosphoenolpyruvate  (cytosol)
   Genes: WP_038989910.1

3. Pyruvate kinase (PYK), EC 2.7.1.40
   ADP + H+ + Phosphoenolpyruvate => ATP + Pyruvate  (cytosol)
   Genes: WP_066138834.1

4. Fructose-bisphosphate aldolase (FBA), EC 4.1.2.13
   D-Fructose 1,6-bisphosphate <=> Dihydroxyacetone phosphate + Glyceraldehyde 3-phosphate  (cytosol)
   Genes: WP_066143544.1

5. Triose-phosphate isomerase (TPI), EC 5.3.1.1
   Dihydroxyacetone phosphate <=> Glyceraldehyde 3-phosphate  (cytosol)
   Genes: WP_066138750.1 or WP_066138753.1

6. Glyceraldehyde-3-phosphate dehydrogenase (GAPD), EC 1.2.1.59
   Glyceraldehyde 3-phosphate + NAD+ + Phosphate <=> 3-Phospho-D-glyceroyl phosphate + H+ + NADH  (cytosol)
   Genes: WP_038990771.1 or WP_066138157.1

7. Phosphoglycerate kinase (PGK), EC 2.7.2.3
   3-Phospho-D-glycerate + ATP <=> 3-Phospho-D-glyceroyl phosphate + ADP  (cytosol)
   Genes: WP_066138753.1

8. Fructose-bisphosphatase (FBP), EC 3.1.3.11
   D-Fructose 1,6-bisphosphate + H2O => D-Fructose 6-phosphate + Phosphate  (cytosol)
   Genes: WP_066139805.1

9. Glucose 6 phosphate isomerase (G6PI3), EC 5.3.1.9
   Beta D glucose 6 phosphate <=> D-Fructose 6-phosphate  (cytosol)
   Genes: WP_066138738.1

10. Glucose-6-phosphate isomerase (PGI), EC 5.3.1.9
   D-Glucose 6-phosphate <=> D-Fructose 6-phosphate  (cytosol)
   Genes: WP_066138738.1

11. Glycine-cleavage complex (GCCc), EC 1.8.1.4
   NAD+ + Dihydrolipolprotein => H+ + NADH + Lipoylprotein  (cytosol)
   Genes: WP_066144382.1

12. PEPCK re (PEPCK_re), EC 4.1.1.32
   GTP + Oxaloacetate => CO2 + GDP + Phosphoenolpyruvate  (cytosol)
   Genes: WP_066144054.1

13. Phosphoglycerate mutase (PGM), EC 5.4.2.12
   D-Glycerate 2-phosphate <=> 3-Phospho-D-glycerate  (cytosol)
   Genes: WP_066138537.1 or WP_066143773.1 or WP_066144097.1

14. Glucose-6-phosphate phosphatase (G6PP), EC 3.1.3.9
   D-Glucose 6-phosphate + H2O => D-Glucose + Phosphate  (cytosol)
   Genes: WP_066141422.1 or WP_066142634.1

15. Hexokinase (D-glucose:ATP) (HEX1), EC 2.7.1.2
   ATP + D-Glucose => ADP + D-Glucose 6-phosphate + H+  (cytosol)
   Genes: WP_066139581.1 or WP_066140209.1 or WP_066141427.1 or WP_066143579.1

16. Glycogen phosphorylase (GLCP)
   Glycogen + Phosphate => D-Glucose 1-phosphate  (cytosol)

17. Glucose-1-phosphate adenylyltransferase (GLGC), EC 2.7.7.27
   ATP + D-Glucose 1-phosphate + H+ => ADPglucose + Diphosphate  (cytosol)
   Genes: galU [WP_038991437_1]

18. Glycogen synthase (ADPGlc) (GLCS1), EC 2.4.1.21
   ADPglucose => ADP + Glycogen + H+  (cytosol)